CDP-diacylglycerol biosynthesis in Ehrlichia chaffeensis str. Arkansas

Class: Phospholipid metabolism. Proteins placed by automatic annotation (unreviewed entries).

Sub-pathway: CDP-diacylglycerol from sn-glycerol 3-phosphate
Step 3 of 3: phosphatidate cytidylyltransferase (EC 2.7.7.41). Genes: ECH_0269 (Q2GHJ3)
  a 1,2-diacyl-sn-glycero-3-phosphate + CTP + H(+) = a CDP-1,2-diacyl-sn-glycerol + diphosphate [RHEA:16229]
